# Vancomycin resistance - Streptomyces fungicidicus
KEGG pathway sfug01502
Organism: Streptomyces fungicidicus (Prokaryotes > Bacteria > Actinomycetota > Streptomyces)
Derived from the reference map by orthology, which does not show that the pathway is active here.
Only part of this genome's gene assignments is listed here.
Class: Human Diseases > Drug resistance: antimicrobial

## Genes
- CNQ36_09280: phospho-N-acetylmuramoyl-pentapeptide-transferase [K01000; EC 2.7.8.13]
- alr (CNQ36_21320): alanine racemase [K01775; EC 5.1.1.1]
- CNQ36_28015: D-alanine--D-alanine ligase A [K01921; EC 6.3.2.4]
- CNQ36_09285: UDP-N-acetylmuramoyl-tripeptide--D-alanyl-D-alanine ligase [K01929; EC 6.3.2.10]
- murG (CNQ36_09265): undecaprenyldiphospho-muramoylpentapeptide beta-N-acetylglucosaminyltransferase [K02563; EC 2.4.1.227]
